Transport, Outer Membrane Porin in Collinsella phocaeensis Marseille P3245
Subsystem of EMBL GEMs Collinsella phocaeensis Marseille P3245, a genome-scale metabolic model of Collinsella phocaeensis Marseille P3245. It holds 24 reactions.
The model file names no subsystems; reactions are grouped by the subsystem or pathway that their identifiers have in BiGG, VMH, KEGG or MetaCyc, so a group may be only a fragment of its pathway.

1. 3 hydroxyphenylacetic acid transport via diffusion extracellular to periplasm (3hoxpactex)
   3 Hydroxyphenylacetic acid [extracellular space] <=> 3 Hydroxyphenylacetic acid [periplasm]

2. Acetate transport via diffusion (extracellular to periplasm) (ACtex)
   Acetate [extracellular space] <=> Acetate [periplasm]

3. Adenine transport via diffusion (extracellular to periplasm) (ADEtex)
   Adenine [extracellular space] <=> Adenine [periplasm]

4. D-alanyl-D-alanine (DalaDala) transport via diffusion (extracellular to periplasm) (ALAALAtex)
   D-Alanyl-D-alanine [extracellular space] <=> D-Alanyl-D-alanine [periplasm]

5. Allantoin transport via diffusion (extracellular to periplasm) (ALLTNtex)
   Allantoin [extracellular space] <=> Allantoin [periplasm]

6. GlcNAc-anhMurNAc transport via diffusion (extracellular to periplasm) (ANHGMtex)
   N-Acetyl-D-glucosamine(anhydrous)N-Acetylmuramic acid [extracellular space] <=> N-Acetyl-D-glucosamine(anhydrous)N-Acetylmuramic acid [periplasm]

7. Cadmium (Cd+2) transport via diffusion (extracellular to periplasm) (CD2tex)
   Cadmium [extracellular space] <=> Cadmium [periplasm]

8. Chloride (Cl-1) transport via diffusion (extracellular to periplasm) (CLtex)
   Chloride [extracellular space] <=> Chloride [periplasm]

9. Cobalt (Co+2) transport via diffusion (extracellular to periplasm) (COBALT2tex)
   Co2+ [extracellular space] <=> Co2+ [periplasm]

10. D-fructose transport via diffusion (extracellular to periplasm) (FRUtex)
   D-Fructose [extracellular space] <=> D-Fructose [periplasm]

11. L-galactonate transport via diffusion (extracellular to periplasm) (GALCTNLtex)
   L-Galactonate [extracellular space] <=> L-Galactonate [periplasm]

12. Glucose transport via diffusion (extracellular to periplasm) (GLCtex)
   D-Glucose [extracellular space] <=> D-Glucose [periplasm]

13. H2O transport via diffusion (extracellular to periplasm) (H2Otex)
   H2O [extracellular space] <=> H2O [periplasm]
   Genes: none (spontaneous)

14. L-histidine transport via diffusion (extracellular to periplasm) (HIStex)
   L-Histidine [extracellular space] <=> L-Histidine [periplasm]

15. Citrate transport via diffusion extracellular to periplasm (ICITtex)
   Isocitrate [extracellular space] <=> Isocitrate [periplasm]

16. Potassium transport via diffusion (extracellular to periplasm) (Ktex)
   Potassium [extracellular space] <=> Potassium [periplasm]

17. L-lysine transport via diffusion (extracellular to periplasm) (LYStex)
   L-Lysine [extracellular space] <=> L-Lysine [periplasm]

18. Magnesium (Mg+2) transport via diffusion (extracellular to periplasm) (MG2tex)
   Magnesium [extracellular space] <=> Magnesium [periplasm]

19. Ammonia transport via diffusion (extracellular to periplasm) (NH4tex)
   Ammonium [extracellular space] <=> Ammonium [periplasm]
   Genes: none (spontaneous)

20. Nitrite transport via diffusion (extracellular to periplasm) (NO2tex)
   Nitrite [extracellular space] <=> Nitrite [periplasm]

21. Putrescine transport via diffusion (extracellular to periplasm) (PTRCtex)
   Putrescine [extracellular space] <=> Putrescine [periplasm]

22. Ribose transport via diffusion (extracellular to periplasm) (RIBtex)
   D-Ribose [extracellular space] <=> D-Ribose [periplasm]

23. L-threonine transport via diffusion (extracellular to periplasm) (THRtex)
   L-Threonine [extracellular space] <=> L-Threonine [periplasm]

24. L-xylulose transport via diffusion (extracellular to periplasm) (XYLUtex)
   L-Xylulose [extracellular space] <=> L-Xylulose [periplasm]